External stimuli response > pathogen > effector-triggered immunity (ETI) network > TNL-mediated effector-triggered immunity > effector receptor (NLR)
Chenopodium quinoa, MapMan bin assignment (MapMan store resource 546)

Identifier: 26.9.2.1.1
Parent bin: External stimuli response > pathogen > effector-triggered immunity (ETI) network > TNL-mediated effector-triggered immunity

Genes assigned to this bin (3):
- aur62026543-ra
- aur62026544-ra
- aur62039439-ra
